MapMan bin: Vesicle trafficking > Golgi-ER retrograde trafficking > vesicle tethering > COG tethering complex > component COG6
Species: Vanilla planifolia
Database: MapMan bin assignment (PLAZA 5.0)
Identifier: 22.2.3.1.6
Parent bin: Vesicle trafficking > Golgi-ER retrograde trafficking > vesicle tethering > COG tethering complex

Genes assigned to this bin (1):
- HPP92_018761
